Phospholipid metabolism in Basilea psittacipulmonis DSM 24701

Class: Lipid metabolism. Proteins placed by automatic annotation (unreviewed entries).

Member: acyl phosphate:glycerol-3-phosphate acyltransferase (EC 2.3.1.275). Genes: plsY (IX83_05480, A0A077DI60)
  an acyl phosphate + sn-glycerol 3-phosphate = a 1-acyl-sn-glycero-3-phosphate + phosphate [RHEA:34075]
Member: phosphate acyltransferase (EC 2.3.1.274). Genes: plsX (IX83_08040, A0A077DIF4)
  a fatty acyl-[ACP] + phosphate = an acyl phosphate + holo-[ACP] [RHEA:42292]
